Pathway: Non-homologous end-joining - Paracoccus yeei
KEGG pathway pye03450
Organism: Paracoccus yeei (Prokaryotes > Bacteria > Alphaproteobacteria > Paracoccus)
Projected from a reference pathway through KEGG orthologs, so not all of it need apply to this organism.
Class: Genetic Information Processing > Replication and repair

Genes:
  A6J80_22375: Ku protein [K10979]
  A6J80_22385: Ku protein [K10979]
  ligD (A6J80_22380): DNA ligase D [K01971; EC 6.5.1.1]
